Organism: Acer truncatum
Source: MapMan bin assignment (PLAZA 5.0)

Genes assigned to this bin (2):
- Atru.chr13.1063
- Atru.chr9.1534

MapMan bin: Protein modification > phosphorylation > CAMK protein kinase superfamily > protein kinase (PEPRK)
Identifier: 18.4.5.6
Parent bin: Protein modification > phosphorylation > CAMK protein kinase superfamily
